# External stimuli response > temperature > cold response > ICE-CBF cold acclimation transcriptional cascade > transcription factor (ICE1/2)

Organism: Chenopodium quinoa
Source: MapMan bin assignment (MapMan store resource 546)

Genes assigned to this bin (4):
- aur62009524-ra
- aur62026299-ra
- aur62034764-ra
- aur62041687-ra

Identifier: 26.4.3.4.1
Parent bin: External stimuli response > temperature > cold response > ICE-CBF cold acclimation transcriptional cascade
